# Protein biosynthesis > ribosome biogenesis > small ribosomal subunit (SSU) > SSU proteome > component RPS8

Organism: Eragrostis curvula
Source: MapMan bin assignment (PLAZA 5.0)

Genes assigned to this bin (4):
EJB05_21654, EJB05_57704, EJB05_21528, EJB05_53003

Identifier: 17.1.3.1.9
Parent bin: Protein biosynthesis > ribosome biogenesis > small ribosomal subunit (SSU) > SSU proteome
